EMBL GEMs Roseivivax atlanticus 22II s10s: Transport, Outer Membrane
Organism: Roseivivax atlanticus 22II s10s
17 reactions and 6 genes.
The model file names no subsystems; reactions are grouped by the subsystem or pathway that their identifiers have in BiGG, VMH, KEGG or MetaCyc, so a group may be only a fragment of its pathway.

reaction | equation | compartment | EC | gene rule | PMID
3_4DHBZt2: 3,4DHBZt2 | 3,4-Dihydroxybenzoate [extracellular space] <-> 3,4-Dihydroxybenzoate [periplasm] | several | - | - | -
3MBtex: 3-methylbutanoic acid transport via diffusion (extracellular to periplasm) | 3-Methylbutanoic acid [extracellular space] <-> 3-Methylbutanoic acid [periplasm] | several | - | WP_043842812.1 or WP_043844655.1 | -
4HBZtex: 4-Hydroxybenzoate transport (extracellular) | 4-Hydroxybenzoate [extracellular space] <-> 4-Hydroxybenzoate [periplasm] | several | - | WP_043842812.1 or WP_043844655.1 | -
ADNtex: Adenosine transport via diffusion (extracellular to periplasm) | Adenosine [extracellular space] <-> Adenosine [periplasm] | several | - | - | -
BTOHtex: Butanol transport via diffusion (extracellular to periplasm) | Butanol [extracellular space] <-> Butanol [periplasm] | several | - | WP_043842812.1 or WP_043844655.1 | -
FEENTERtonex: Fe-enterobactin transport via ton system (extracellular) | Fe-enterobactin [extracellular space] + H+ [periplasm] -> H+ [cytosol] + Fe-enterobactin [periplasm] | several | - | - | -
GUAtex: Guanine transport via diffusion (extracellular to periplasm) | Guanine [extracellular space] <-> Guanine [periplasm] | several | - | WP_043842812.1 or WP_043844655.1 | -
HPAtex: 4-hydroxyphenylacetate transport via diffusion (extracellular to periplasm) | 4-Hydroxyphenylacetate [extracellular space] <-> 4-Hydroxyphenylacetate [periplasm] | several | - | WP_043844786.1 | -
K2L4Atex: KDO(2)-lipid IV A transport via vector (periplasm to extracellular) | KDO(2)-lipid IV(A) [periplasm] -> KDO(2)-lipid IV(A) [extracellular space] | several | - | - | -
OXFOtex: Oxalate:Formate antiporter (extracellular to periplasm) | Oxalate [extracellular space] <-> Oxalate [periplasm] | several | - | WP_043842812.1 or WP_043844655.1 | -
SALCHS4FEtonex: Salmochelin S4 Fe III transport via ton system extracellular | H+ [periplasm] + Salmochelin-S4-Fe-III [extracellular space] -> H+ [cytosol] + Salmochelin-S4-Fe-III [periplasm] | several | - | - | -
TOLtex: Toluene  outer membrane porin transport | Toluene [extracellular space] <-> Toluene [periplasm] | several | - | WP_043842812.1 or WP_043844655.1 | -
URItex: Uridine transport via diffusion (extracellular to periplasm) | Uridine [extracellular space] <-> Uridine [periplasm] | several | - | - | -
NOVBCNtex: Novobiocin transport via diffusion (extracellular to periplasm) | Novobiocin [extracellular space] <-> Novobiocin [periplasm] | several | - | none (spontaneous) | -
NOVBCNtpp: Novobiocin transport via TolC system | H+ [periplasm] + Novobiocin [periplasm] -> H+ [cytosol] + Novobiocin [extracellular space] | several | - | WP_043843425.1 and WP_043846239.1 and WP_081749837.1 | -
RFAMPtex: Rifampin transport via diffusion (extracellular to periplasm) | Rifampin [extracellular space] <-> Rifampin [periplasm] | several | - | none (spontaneous) | -
RFAMPtpp: Rifampin transport via TolC system | H+ [periplasm] + Rifampin [periplasm] -> H+ [cytosol] + Rifampin [extracellular space] | several | - | WP_043843425.1 and WP_043846239.1 and WP_081749837.1 | -

Genes: WP_043842812.1, WP_043844655.1, WP_043844786.1, WP_043843425.1, WP_043846239.1, WP_081749837.1